DUMP biosynthesis in Niastella populi

Class: Pyrimidine metabolism. Proteins placed by automatic annotation (unreviewed entries).

Sub-pathway: dUMP from dCTP (dUTP route)
Step 2 of 2: dUTP diphosphatase (EC 3.6.1.23). Genes: dut (A4R26_08205, A0A1V9EKN0)
  dUTP + H2O = dUMP + diphosphate + H(+) [RHEA:10248]
